Pathway: Propanoate metabolism - Encephalitozoon hellem
KEGG pathway ehe00640
Organism: Encephalitozoon hellem (Eukaryotes > Fungi > Fungi incertae sedis > Microsporidia)
Projected from a reference pathway through KEGG orthologs, so not all of it need apply to this organism.
Class: Metabolism > Carbohydrate metabolism

## Reactions
- Propanoyl-CoA <=> Propionyladenylate. Propionyladenylate + CoA <=> AMP + Propanoyl-CoA (R00926, EC 6.2.1.1). Catalysed by acetyl-CoA synthetase: EHEL_050350.
- Propionyladenylate <=> Propanoate. ATP + Propanoate <=> Diphosphate + Propionyladenylate (R01354, EC 6.2.1.1). Catalysed by acetyl-CoA synthetase: EHEL_050350.
